L-phenylalanine degradation in Panstrongylus megistus

Class: Amino-acid degradation. Proteins placed by automatic annotation (unreviewed entries).

Sub-pathway: acetoacetate and fumarate from L-phenylalanine
Step 5 of 6: maleylacetoacetate isomerase (EC 5.2.1.2); glutathione transferase (EC 2.5.1.18). Genes: A0A069DPN4
  4-maleylacetoacetate = 4-fumarylacetoacetate [RHEA:14817]
  RX + glutathione = an S-substituted glutathione + a halide anion + H(+) [RHEA:16437]
Step 6 of 6: fumarylacetoacetase (EC 3.7.1.2). Genes: A0A069DT39
  4-fumarylacetoacetate + H2O = acetoacetate + fumarate + H(+) [RHEA:10244]
